Organism: Modicisalibacter ilicicola DSM 19980. Proteins placed by automatic annotation (unreviewed entries).

Member: preQ1 synthase (EC 1.7.1.13). Genes: queF (SAMN02745148_01672, A0A1M4YD91)
  7-aminomethyl-7-carbaguanine + 2 NADP(+) = 7-cyano-7-carbaguanine + 2 NADPH + 3 H(+) [RHEA:13409]
Member: tRNA-guanosine(34) preQ1 transglycosylase (EC 2.4.2.29). Genes: tgt (SAMN02745148_00364, A0A1M4T7B2)
  7-aminomethyl-7-carbaguanine + guanosine(34) in tRNA = 7-aminomethyl-7-carbaguanosine(34) in tRNA + guanine [RHEA:24104]
Member: S-adenosylmethionine:tRNA ribosyltransferase-isomerase (EC 2.4.99.17). Genes: queA (SAMN02745148_00363, A0A1M4T7E3)
  7-aminomethyl-7-carbaguanosine(34) in tRNA + S-adenosyl-L-methionine = epoxyqueuosine(34) in tRNA + adenine + L-methionine + 2 H(+) [RHEA:32155]
Member: epoxyqueuosine reductase (EC 1.17.99.6). Genes: queG (SAMN02745148_00061, A0A1M4SC76)
  epoxyqueuosine(34) in tRNA + AH2 = queuosine(34) in tRNA + A + H2O [RHEA:32159]

Pathway: tRNA-queuosine biosynthesis (trna modification) in Modicisalibacter ilicicola DSM 19980.
